Path2Models BMID000000141280: Methane metabolism
Organism: Shewanella putrefaciens (strain CN-32 / ATCC BAA-453)
29 reactions and 54 genes.
The model assigns no subsystems; reactions are grouped by the KEGG pathway of their KEGG reaction, so a group may be only a fragment of its pathway. Arrows are two-way because the pipeline did not curate directions.

1. D-fructose-1,6-bisphosphate D-glyceraldehyde-3-phosphate-lyase (glycerone-phosphate-forming) (MNXR2184_i), EC 4.1.2.13
   D-fructofuranose 1,6-bisphosphate(4-) <=> D-glyceraldehyde 3-phosphate + glycerone phosphate  (intracellular)
   Genes: Sputcn32_0875 or MetaCyc_GHAP_891_MONOMER
   KEGG R01068, R01070

2. ATP:glycerone phosphotransferase (MNXR1537_i), EC 2.7.1.29
   H(+) + ADP + glycerone phosphate <=> ATP + glycerone  (intracellular)
   KEGG R01011

3. D-Fructose-1,6-bisphosphate 1-phosphohydrolase (MNXR39683_i), EC 3.1.3.11
   H2O + D-fructofuranose 1,6-bisphosphate(4-) <=> beta-D-fructofuranose 6-phosphate(2-) + phosphate  (intracellular)
   Genes: Sputcn32_0676 or MetaCyc_GHAP_691_MONOMER
   KEGG R00762, R04780

4. ATP:D-fructose-6-phosphate 1-phosphotransferase (MNXR39694_i), EC 2.7.1.11
   H(+) + D-fructofuranose 1,6-bisphosphate(4-) + ADP <=> ATP + beta-D-fructofuranose 6-phosphate(2-)  (intracellular)
   Genes: Sputcn32_0676
   KEGG R00756, R04779

5. 3-Phosphoserine:2-oxoglutarate aminotransferase (MNXR32268_i), EC 2.6.1.52
   2-oxoglutarate + O-phospho-L-serine <=> 3-phospho-hydroxypyruvate + L-glutamate  (intracellular)
   Genes: Sputcn32_2069 or MetaCyc_GHAP_2130_MONOMER
   KEGG R04173

6. 3-Phospho-D-glycerate:NAD+ 2-oxidoreductase (MNXR4184_i), EC 1.1.1.95
   H(+) + NADH(2-) + 3-phospho-hydroxypyruvate <=> 3-phospho-D-glycerate + NAD(+)  (intracellular)
   Genes: Sputcn32_3139 or MetaCyc_GHAP_3244_MONOMER
   KEGG R01513

7. 2-Phospho-D-glycerate 2,3-phosphomutase (MNXR4195_i), EC 5.4.2.1, 5.4.2.4
   3-phospho-D-glycerate <=> 2-phospho-D-glycerate  (intracellular)
   Genes: Sputcn32_0040 or Sputcn32_2964 or MetaCyc_GHAP_3069_MONOMER or MetaCyc_GHAP_44_MONOMER
   KEGG R01518

8. 2-phospho-D-glycerate hydro-lyase (phosphoenolpyruvate-forming) (MNXR1898_i), EC 4.2.1.11
   H2O + phosphoenolpyruvate <=> 2-phospho-D-glycerate  (intracellular)
   Genes: Sputcn32_2757 or MetaCyc_GHAP_2852_MONOMER
   KEGG R00658

9. (S)-malate:NAD+ oxidoreductase (MNXR3464_i), EC 1.1.1.299, 1.1.1.37, 1.1.1.38
   H(+) + NADH(2-) + oxaloacetate <=> NAD(+) + (S)-malate  (intracellular)
   Genes: Sputcn32_3219 or MetaCyc_GHAP_3324_MONOMER
   KEGG R00342

10. D-Glycerate:NAD+ 2-oxidoreductase (MNXR2769_i), EC 1.1.1.26, 1.1.1.29, 1.1.1.79, 1.1.1.81
   H(+) + NADH(2-) + 3-hydroxypyruvate <=> D-glycerate + NAD(+)  (intracellular)
   Genes: Sputcn32_0997
   KEGG R01388

11. Formate:NAD+ oxidoreductase (MNXR2200_i), EC 1.2.1.2
   formate + NAD(+) <=> NADH(2-) + CO(2)  (intracellular)
   Genes: Sputcn32_0331 or Sputcn32_0332 or Sputcn32_0333 or Sputcn32_0335 or Sputcn32_0336 or Sputcn32_0337 or Sputcn32_3051 or MetaCyc_GHAP_347_MONOMER or MetaCyc_GHAP_3156_MONOMER
   KEGG R00519

12. phosphate:oxaloacetate carboxy-lyase (adding phosphate;phosphoenolpyruvate-forming) (MNXR4381_i), EC 4.1.1.31
   H(+) + oxaloacetate + phosphate <=> CO(2) + H2O + phosphoenolpyruvate  (intracellular)
   Genes: Sputcn32_3718 or Sputcn32_3571
   KEGG R00345

13. pyruvate:ferredoxin 2-oxidoreductase (CoA-acetylating) (MNXR56605_i), EC 1.2.7.-, 1.2.7.1
   H(+) + CO(2) + reduced ferredoxin + acetyl-CoA(4-) <=> CoA + oxidized ferredoxin + pyruvate  (intracellular)
   Genes: Sputcn32_0208 or Sputcn32_2378 or Sputcn32_3415 or Sputcn32_3416 or Sputcn32_3417
   KEGG R01196

14. ATP:pyruvate,water phosphotransferase (MNXR4414_i), EC 2.7.9.2
   H2O + pyruvate + ATP <=> 2 H(+) + AMP + phosphoenolpyruvate + phosphate  (intracellular)
   Genes: Sputcn32_2243 or Sputcn32_1864 or MetaCyc_GHAP_2304_MONOMER
   KEGG R00199

15. formate:NADP+ oxidoreductase (MNXR6148_i), EC 1.2.1.2, 1.2.1.43
   formate + NADP(+) <=> CO(2) + NADPH  (intracellular)
   Genes: Sputcn32_0331 or Sputcn32_0332 or Sputcn32_0333 or Sputcn32_0335 or Sputcn32_0336 or Sputcn32_0337 or Sputcn32_3051 or MetaCyc_GHAP_347_MONOMER or MetaCyc_GHAP_3156_MONOMER
   KEGG R00134

16. S-(hydroxymethyl)glutathione dehydrogenase (MNXR2062_i), EC 1.-.-.-, 1.1.1.284
   H(+) + NADH(2-) + S-formylglutathionate(1-) <=> S-(hydroxymethyl)glutathione(1-) + NAD(+)  (intracellular)
   Genes: Sputcn32_2174
   KEGG R06983

17. S-(hydroxymethyl)glutathione synthase (MNXR2064_i), EC 4.4.1.22
   formaldehyde + glutathione <=> S-(hydroxymethyl)glutathione(1-)  (intracellular)
   KEGG R06982

18. methanol:NAD+ oxidoreductase (MNXR640_i), EC 1.1.1.244
   H(+) + NADH(2-) + formaldehyde <=> methanol + NAD(+)  (intracellular)
   Genes: Sputcn32_0415 or Sputcn32_0590 or Sputcn32_1472
   KEGG R00605

19. Methanol:oxygen oxidereductase (MNXR10335_i), EC 1.1.3.13
   hydrogen peroxide + formaldehyde <=> methanol + dioxygen  (intracellular)
   Genes: Sputcn32_0415 or Sputcn32_0590 or Sputcn32_1472
   KEGG R00608

20. methanol:ferricytochrome-c oxidoreductase (MNXR14745_i), EC 1.1.2.7
   2 H(+) + 2 ferrocytochrome c + formaldehyde <=> methanol + 2 ferricytochrome c  (intracellular)
   Genes: Sputcn32_0415 or Sputcn32_0590 or Sputcn32_1472
   KEGG R01146

21. L-glutamate:coenzyme gamma-F420-2 (ADP-forming) (MNXR36613_i), EC 6.3.2.32
   H(+) + ADP + coenzyme alpha-F420-3(5-) + phosphate <=> ATP + coenzyme gamma-F420-2(4-) + L-glutamate  (intracellular)
   Genes: Sputcn32_1744
   KEGG R09401

22. O-phospho-L-serine phosphohydrolase (MNXR4486_i), EC 3.1.3.2, 3.1.3.26, 3.1.3.3, 3.1.3.8
   H2O + O-phospho-L-serine <=> L-serine + phosphate  (intracellular)
   Genes: Sputcn32_2817 or MetaCyc_GHAP_2912_MONOMER
   KEGG R00582

23. L-Serine:glyoxylate aminotransferase (MNXR5465_i), EC 2.6.1.45
   L-serine + glyoxylate <=> glycine + 3-hydroxypyruvate  (intracellular)
   Genes: Sputcn32_3610 or Sputcn32_2780
   KEGG R00588

24. 5,10-Methylenetetrahydrofolate:glycine hydroxymethyltransferase (MNXR2619_i), EC 2.1.2.1
   (6R)-5,10-methylenetetrahydrofolate + H2O + glycine <=> L-serine + (6S)-5,6,7,8-tetrahydrofolate  (intracellular)
   Genes: Sputcn32_2780 or Sputcn32_3211 or MetaCyc_GHAP_2875_MONOMER
   KEGG R00945

25. 5,10-methylenetetrahydromethanopterin:glycine hydroxymethyltransferase (MNXR18595_i), EC 2.1.2.-, 2.1.2.1
   H2O + glycine + 5,10-methylenetetrahydromethanopterin(3-) <=> L-serine + 5,6,7,8-tetrahydromethanopterin(3-)  (intracellular)
   Genes: Sputcn32_2780
   KEGG R09099

26. acetyl-CoA:phosphate acetyltransferase (MNXR4502_i), EC 2.3.1.8
   CoA + acetyl phosphate(2-) <=> acetyl-CoA(4-) + phosphate  (intracellular)
   Genes: Sputcn32_2382 or MetaCyc_GHAP_2449_MONOMER
   KEGG R00230

27. Acetate:CoA ligase (AMP-forming) (MNXR453_i), EC 6.2.1.1
   diphosphate(3-) + AMP + acetyl-CoA(4-) <=> CoA + acetate + ATP  (intracellular)
   Genes: Sputcn32_2349 or MetaCyc_GHAP_2411_MONOMER
   KEGG R00235

28. ATP:acetate phosphotransferase (MNXR390_i), EC 2.7.2.1, 2.7.2.15
   acetyl phosphate(2-) + ADP <=> acetate + ATP  (intracellular)
   Genes: Sputcn32_2381 or MetaCyc_GHAP_2448_MONOMER
   KEGG R00315

29. S-Formylglutathione hydrolase (MNXR4826_i), EC 3.1.2.12
   H2O + S-formylglutathionate(1-) <=> H(+) + formate + glutathione  (intracellular)
   Genes: Sputcn32_2173
   KEGG R00527